Pathway: Streptomycin biosynthesis - Aliarcobacter faecis
KEGG pathway afc00521
Organism: Aliarcobacter faecis (Prokaryotes > Bacteria > Campylobacterota > Aliarcobacter)
The steps and any description are KEGG's general ones. This genome's genes are matched to them by orthology.
Class: Metabolism > Biosynthesis of other secondary metabolites

dTDP-L-Rha biosynthesis, Glc-1P => dTDP-L-Rha (module M00793, complete in this genome):
1. D-Glucose 1-phosphate => dTDP-glucose. dTTP + D-Glucose 1-phosphate <=> Diphosphate + dTDP-glucose (R02328, EC 2.7.7.24). Catalysed by glucose-1-phosphate thymidylyltransferase: AFAEC_0461, AFAEC_1316.
2. dTDP-glucose => dTDP-4-oxo-6-deoxy-D-glucose. dTDP-glucose <=> dTDP-4-oxo-6-deoxy-D-glucose + H2O (R06513, EC 4.2.1.46). Catalysed by dTDP-glucose 4,6-dehydratase: AFAEC_0464, AFAEC_1315.
3. dTDP-4-oxo-6-deoxy-D-glucose <=> dTDP-4-dehydro-beta-L-rhamnose (R06514, EC 5.1.3.13). Catalysed by dTDP-4-dehydrorhamnose 3,5-epimerase: AFAEC_0462.
4. dTDP-4-dehydro-beta-L-rhamnose => dTDP-L-rhamnose. dTDP-L-rhamnose + NADP+ <=> dTDP-4-dehydro-beta-L-rhamnose + NADPH + H+ (R02777, EC 1.1.1.133). Catalysed by dTDP-4-dehydrorhamnose reductase: AFAEC_0463.

Further reactions:
* D-Glucose 1-phosphate <=> D-Glucose 6-phosphate (R08639, EC 5.4.2.2). Catalysed by phosphomannomutase / phosphoglucomutase: AFAEC_1150.
* 1D-myo-Inositol 3-phosphate => myo-Inositol. 1D-myo-Inositol 3-phosphate + H2O <=> myo-Inositol + Orthophosphate (R01187, EC 3.1.3.25). Catalysed by myo-inositol-1(or 4)-monophosphatase: AFAEC_0453, suhB (AFAEC_0518).

Modules complete in this genome:
* dTDP-L-Rha biosynthesis, Glc-1P => dTDP-L-Rha (M00793)
